L-threonine degradation via oxydo-reductase pathway in Chryseobacterium oleae

Class: Amino-acid degradation. Proteins placed by automatic annotation (unreviewed entries).

Sub-pathway: glycine from L-threonine
Step 2 of 2: glycine C-acetyltransferase (EC 2.3.1.29). Genes: kbl (SAMN05421594_2022, A0A1I4XRW1)
  glycine + acetyl-CoA = (2S)-2-amino-3-oxobutanoate + CoA [RHEA:20736]
